Organism: Vibrio navarrensis. Proteins placed by automatic annotation (unreviewed entries).

Member: UDP-N-acetylglucosamine diphosphorylase (EC 2.7.7.23); glucosamine-1-phosphate N-acetyltransferase (EC 2.3.1.157). Genes: glmU (EA26_00760, A0A099LR71)
  N-acetyl-alpha-D-glucosamine 1-phosphate + UTP + H(+) = UDP-N-acetyl-alpha-D-glucosamine + diphosphate [RHEA:13509]
  alpha-D-glucosamine 1-phosphate + acetyl-CoA = N-acetyl-alpha-D-glucosamine 1-phosphate + CoA + H(+) [RHEA:13725]
Member: UDP-3-O-(3-hydroxymyristoyl)glucosamine N-acyltransferase (EC 2.3.1.191). Genes: lpxD (EA26_17360, A0A099LNU0)
  a UDP-3-O-[(3R)-3-hydroxyacyl]-alpha-D-glucosamine + a (3R)-hydroxyacyl-[ACP] = a UDP-2-N,3-O-bis[(3R)-3-hydroxyacyl]-alpha-D-glucosamine + holo-[ACP] + H(+) [RHEA:53836]
Member: lipid-A-disaccharide synthase (EC 2.4.1.182). Genes: lpxB (EA26_17345, A0A099LMU0)
  a lipid X + a UDP-2-N,3-O-bis[(3R)-3-hydroxyacyl]-alpha-D-glucosamine = a lipid A disaccharide + UDP + H(+) [RHEA:67828]

Pathway: LPS lipid A biosynthesis (bacterial outer membrane biogenesis) in Vibrio navarrensis.
